Organism: Secale cereale

Inferred computationally, by protein orthology, from the curated rice pathway; names of forms and residue numbers follow that pathway's proteins.

Steps, following the curated links (steps without a link are placed after those that make their inputs):

Step 1: Conversion of spermidine to spermine
Equation: SPM + H2O2 + 3-aminopropionaldehyde => O2 + SPN + H2O
Compartment: cytosol
Catalyst: SECCE3Rv1G0184590 [plasma membrane], spermine oxidase activity (EC 1.5.3.16)
Where:
  SPM = spermidine(3+)
  3-aminopropionaldehyde = 3-aminopropanal
  SPN = spermine(4+)

Step 2: Conversion of spermine to spermidine
Equation: SPN + O2 + H2O => SPM + H2O2 + 3-aminopropionaldehyde
Compartment: cytosol
Catalyst: Homologues of PAO6 [plasma membrane], spermine oxidase activity (EC 1.5.3.16)
Where:
  Homologues of PAO6 = any of SECCE5Rv1G0375030, SECCE7Rv1G0469950

Step 3: Conversion of spermidine to 1,3-diaminopropane
Equation: H2O + hydrogen acceptor + SPM => hydrogen donor + 4-aminobutanal + 1,3-diaminopropane
Compartment: cytosol
Catalyst: Homologues of PAO6 [plasma membrane], obsolete spermidine oxidase (propane-1,3-diamine-forming) activity (EC 1.5.3.14)
Where:
  1,3-diaminopropane = trimethylenediamine
Leads to: step 4

Step 4: Conversion of 1,3-diaminopropane to 3-aminopropionaldehyde
Equation: 1,3-diaminopropane + H2O + O2 => 3-aminopropionaldehyde + NH3 + H2O2
Compartment: cytosol
Catalyst: SECCE7Rv1G0467820, primary methylamine oxidase activity (EC 1.4.3.21)
Leads to: step 5

Step 5: Conversion of 3-aminopropionaldehyde to beta-alanine
Equation: 3-aminopropionaldehyde + NAD(P)+ + H2O => b-Ala + NAD(P)H
Compartment: cytosol
Catalyst: Aldehyde dehydrogenase, aldehyde dehydrogenase (NAD+) activity (EC 1.2.1.3)
Where:
  NAD(P)+ = any of NAD+, NADP+
  b-Ala = beta-alanine zwitterion
  NAD(P)H = any of NADH, NADPH
  Aldehyde dehydrogenase = any of SECCE5Rv1G0327630, SECCE2Rv1G0114080

Participating genes (6): SECCE2Rv1G0114080, SECCE3Rv1G0184590, SECCE5Rv1G0327630, SECCE5Rv1G0375030, SECCE7Rv1G0467820, SECCE7Rv1G0469950

These steps make up the pathway: Beta-alanine biosynthesis I
Plant Reactome R-SCR-1119567; GO: beta-alanine biosynthetic process (GO:0019483)

Parent pathway: Amino acid biosynthesis